Organism: Prevotella multiformis DSM 16608. Proteins placed by automatic annotation (unreviewed entries).

Sub-pathway: phenylpyruvate from prephenate
Step 1 of 1: prephenate dehydratase (EC 4.2.1.51). Genes: pheA (HMPREF9141_1061, F0F644)
  prephenate + H(+) = 3-phenylpyruvate + CO2 + H2O [RHEA:21648]

Pathway: L-phenylalanine biosynthesis (amino-acid biosynthesis) in Prevotella multiformis DSM 16608.
